L-threonine biosynthesis in Photorhabdus namnaonensis

Class: Amino-acid biosynthesis. Proteins placed by automatic annotation (unreviewed entries).

Sub-pathway: L-threonine from L-aspartate
Step 1 of 5: aspartate kinase (EC 2.7.2.4). Genes: lysC (Phpb_01698, A0A1B8YIW9)
  L-aspartate + ATP = 4-phospho-L-aspartate + ADP [RHEA:23776]
Step 1 of 5: aspartate kinase (EC 2.7.2.4); homoserine dehydrogenase (EC 1.1.1.3). Genes: thrA (Phpb_00933, A0A1B8YLI4), metL (Phpb_00039, A0A1B8YNW1)
  L-aspartate + ATP = 4-phospho-L-aspartate + ADP [RHEA:23776]
  L-homoserine + NAD(+) = L-aspartate 4-semialdehyde + NADH + H(+) [RHEA:15757]
  L-homoserine + NADP(+) = L-aspartate 4-semialdehyde + NADPH + H(+) [RHEA:15761]
Step 2 of 5: aspartate-semialdehyde dehydrogenase (EC 1.2.1.11). Genes: asd_2 (Phpb_02262, A0A1B8YHN8), asd_1 (Phpb_00245, A0A1B8YNT0)
  L-aspartate 4-semialdehyde + phosphate + NADP(+) = 4-phospho-L-aspartate + NADPH + H(+) [RHEA:24284]
Step 4 of 5: homoserine kinase (EC 2.7.1.39). Genes: thrB (Phpb_00934, A0A1B8YLF5)
  L-homoserine + ATP = O-phospho-L-homoserine + ADP + H(+) [RHEA:13985]
Step 5 of 5: threonine synthase (EC 4.2.3.1). Genes: thrC (Phpb_00935, A0A1B8YLE1)
  O-phospho-L-homoserine + H2O = L-threonine + phosphate [RHEA:10840]
